Organism: Kibdelosporangium phytohabitans. Proteins placed by automatic annotation (unreviewed entries).

Sub-pathway: NH(3) and pyruvate from L-alanine
Step 1 of 1: alanine dehydrogenase (EC 1.4.1.1). Genes: AOZ06_47685 (A0A0N9IBG1)
  L-alanine + NAD(+) + H2O = pyruvate + NH4(+) + NADH + H(+) [RHEA:18405]

Pathway: L-alanine degradation via dehydrogenase pathway (amino-acid degradation) in Kibdelosporangium phytohabitans.
